Pathway: Monoterpenoid biosynthesis - Solanum pennellii
KEGG pathway spen00902
Organism: Solanum pennellii (Eukaryotes > Plants > Eudicots > Nightshade family)
Genes are placed on KEGG's reference pathway by orthology. The organism may not use every step.
Class: Metabolism > Metabolism of terpenoids and polyketides

Monoterpenoids (C10 terpenoids) are a group of terpenoids consisting of two isoprene units. They are derived from geranyl diphosphate (GPP). Most monoterpenoids are volatile oils with highly distinctive aromas and flavors, such as essential oils, turpentine, and oleoresins of coniferous plants. This map shows some examples. The monoterpene ketone l-menthone is specifically converted to l-menthol and d-neomenthol in mature peppermint leaves. The iridoids constitute a family of highly oxygenated monoterpenes, mixtures of which are present in many medicinal plants, such as valerian. They are derived from geraniol or nerol via oxidation of a terminal methyl group. The cyclopentane ring of loganin can itself be cleaved in a further P450-dependent step, leading to secologanin, which provides the carbon skeleton for many powerfully bioactive secondary metabolites of indole alkaloids.

## Reactions
  Geranyl diphosphate => Myrcene. Geranyl diphosphate <=> Myrcene + Diphosphate (R02009, EC 4.2.3.15). Catalysed by (-)-camphene/tricyclene/(4S)-limonene/myrcene synthase: 107012939, 107012948.
  (6E)-8-Hydroxygeraniol => (6E)-8-Oxogeranial. (6E)-8-Hydroxygeraniol + 2 NADP+ <=> (6E)-8-Oxogeranial + 2 NADPH + 2 H+ (R08499, EC 1.1.1.324). Catalysed by 8-hydroxygeraniol dehydrogenase: 107003304, 107003351, 107003484, 107004699, 107004886.
  Geranyl diphosphate => (S)-Limonene. Geranyl diphosphate <=> (S)-Limonene + Diphosphate (R02013, EC 4.2.3.16). Catalysed by (-)-camphene/tricyclene/(4S)-limonene/myrcene synthase: 107012939, 107012948.
  (-)-Menthone => (+)-Neomenthol. (+)-Neomenthol + NADP+ <=> (-)-Menthone + NADPH + H+ (R02548, EC 1.1.1.208). Catalysed by (+)-neomenthol dehydrogenase: 107001783, 107003024, 107005950, 107005959, 107008432, 107008445, 107008501, 114073840.
  Geranyl diphosphate => (-)-Camphene. Geranyl diphosphate <=> (-)-Camphene + Diphosphate (R09972, EC 4.2.3.117). Catalysed by (-)-camphene/tricyclene/(4S)-limonene/myrcene synthase: 107012939, 107012948.

## Compounds on the reference map, across all species
Geranyl diphosphate; (-)-Menthol; (S)-Limonene; (+)-Neomenthol; (+)-Camphor; (-)-Menthone; 6-Oxocineole; (-)-trans-Carveol; (-)-trans-Isopiperitenol; Loganin; Geraniol; Loganate; (+)-Borneol; (-)-Carvone; Secologanin; Secologanate; (-)-endo-Fenchol; (-)-Perillyl alcohol; Sabinene hydrate; (-)-Isopiperitenone; 6-endo-Hydroxycineole; (+)-Bornyl diphosphate; (6E)-8-Hydroxylinalool; 1,6,6-Trimethyl-2,7-dioxabicyclo[3.2.2]nonan-3-one; 4,5-Dihydro-5,5-dimethyl-4-(3-oxobutyl)furan-2(3H)-one; Iridotrial; Deoxyloganin; Myrcene; (R)-Limonene; (+)-Camphene; (-)-Camphene; (-)-beta-Pinene; (-)-alpha-Pinene; Asperuloside; Gentiopicrin; cis-trans-Nepetalactol; 1,8-Cineole; Pulegone; (+)-3-Carene; (+)-(S)-Carvone; (-)-Linalool; (+)-Linalool; (-)-alpha-Terpineol; (+)-trans-Carveol; 7-Deoxyloganate; 10-Deoxygeniposidic acid; Geniposidic acid; (+)-cis-Isopulegone; (+)-Isomenthone; (6E)-8-Hydroxygeraniol; (6E)-8-Oxogeranial; (+)-Menthofuran; (4R,7S)-7-Isopropyl-4-methyloxepan-2-one; (6E)-8-Oxolinalool; 7-Deoxyloganetate; 7-Deoxyloganetin; (R)-Ipsdienol; Ipsdienone; Geranyl phosphate; 7-Deoxyloganetic alcohol; (S)-8-Oxocitronellyl enol

## Related pathways
  Terpenoid backbone biosynthesis; Indole alkaloid biosynthesis
